EMBL GEMs Desulfocurvus vexinensis DSM 17965, a genome-scale metabolic model of Desulfocurvus vexinensis DSM 17965: subsystems with one or two reactions
The model file names no subsystems; reactions are grouped by the subsystem or pathway that their identifiers have in BiGG, VMH, KEGG or MetaCyc, so a group may be only a fragment of its pathway.

Aromatic Acid Breakdown
- H+ [periplasm] + 3 Hydroxyphenylacetic acid [periplasm] → H+ [cytosol] + 3 Hydroxyphenylacetic acid [cytosol]. HPA permease, encoded by WP_084458341.1.
- H+ + NADH + O2 + 3 Hydroxyphenylacetic acid → H2O + NAD+ + 3-4-Dihydroxyphenylacetate in the cytosol. HPA monooxygenase (EC 1.14.14.9), no gene assigned.

Carbohydrate Metabolism
- (S)-2-Acetolactate + H+ → CO2 + R Acetoin in the cytosol. Acetolactate decarboxylase (EC 4.1.1.5), encoded by WP_084458308.1.

Riboflavin metabolism
- FMN + H2O → Phosphate + Riboflavin in the cytosol. ACP1 FMN (EC 3.1.3.2), encoded by WP_028586200.1.

Vitamins & Cofactor Biosynthesis
- Acyl carrier protein + H2O → Apoprotein + H+ + Pantetheine 4'-phosphate in the cytosol. [acyl-carrier-protein] phosphodiesterase (EC 3.1.4.14), encoded by WP_028587256.1.

Propanoate metabolism
- ATP + CoA + Propionate (n-C3:0) → AMP + Propanoyl-CoA + Diphosphate in the cytosol. Acetyl-CoA synthase (propionate) (EC 6.2.1.17), encoded by WP_028588630.1 or WP_028588658.1.

Alternate Carbon, Butanediol Metabolism
- CoA + NAD+ + R Acetoin → Acetaldehyde + Acetyl-CoA + H+ + NADH in the cytosol. Acetoin dehydrogenase, no gene assigned.

Purine synthesis
- Adenosine + GTP → AMP + GDP + H+ in the cytosol. Adenosine kinase, encoded by WP_028586506.1.
- Adenosine + DGTP → AMP + DGDP + H+ in the cytosol. Adenosine kinase, encoded by WP_028586506.1.

Thiamine metabolism
- 5-amino-1-(5-phospho-D-ribosyl)imidazole + 2 H+ → 4-Amino-5-hydroxymethyl-2-methylpyrimidine + Glycolaldehyde + Phosphate in the cytosol. 4 amino 5 hydroxymethyl 2 methylpyrimidine synthetase, encoded by WP_028587648.1.

IMP Biosynthesis
- 5-amino-1-(5-phospho-D-ribosyl)imidazole + CO2 ⇌ 5-amino-1-(5-phospho-D-ribosyl)imidazole-4-carboxylate + H+ in the cytosol. Phosphoribosylaminoimidazole carboxylase (EC 4.1.1.21), encoded by WP_028587713.1.

Tryptophan metabolism
- H2O + NAD+ + Indole 3 acetaldehyde → 2 H+ + NADH + Indole 3 acetate in the cytosol. Aldehyde dehydrogenase (indole-3-acetaldehyde, NAD) (EC 1.2.1.3), no gene assigned.
- 2-Oxoglutarate + L-Tryptophan ⇌ L-Glutamate + Indolepyruvate in the cytosol. Tryptophan transaminase (EC 2.6.1.27), encoded by WP_028586258.1 or WP_035250469.1.

Secondary transporters
- H+ [extracellular space] + Chorismate [extracellular space] ⇌ Chorismate [cytosol] + H+ [cytosol]. Chorismate transport inout via proton symport, no gene assigned.

Purine metabolism
- ATP + Deoxyadenosine → ADP + DAMP + H+ in the cytosol. Deoxyadenosine kinase (EC 2.7.1.76), no gene assigned.

Glycerolipid metabolism
- ATP + Dihydroxyacetone → ADP + Dihydroxyacetone phosphate + H+ in the cytosol. Dihydroxyacetone kinase (EC 2.7.1.29), encoded by WP_028587916.1.

Polyprenyl Metabolism
- Farnesyl diphosphate + 7 Isopentenyl diphosphate → 7 Diphosphate + All trans Decaprenyl diphosphate in the cytosol. Decaprenyl synthase (EC 2.5.1.91), encoded by WP_028586396.1.
- Isopentenyl diphosphate + All trans Decaprenyl diphosphate → Diphosphate + Undecaprenyl diphosphate in the cytosol. Undecaprenyl-diphosphate synthase, encoded by WP_028586396.1.

Fatty Acid Degradation
- ATP + CoA + Tetradecanoate (n-C14:0) → AMP + Diphosphate + Tetradecanoyl-CoA (n-C14:0CoA) in the cytosol. Fatty acid  CoA ligase  tetradecanoate, encoded by WP_028588632.1 or WP_084457984.1.

Fatty Acid Metabolism
- ATP + 8 CoA + 7 FAD + 7 H2O + Hexadecanoate (n-C16:0) + 7 NAD+ → 8 Acetyl-CoA + AMP + 7 FADH2 + 7 H+ + 7 NADH + Diphosphate in the cytosol. Fatty acid oxidation (n-C16:0), no gene assigned.
- ATP + 9 CoA + 8 FAD + 8 H2O + 8 NAD+ + Octadecanoate (n-C18:0) → 9 Acetyl-CoA + AMP + 8 FADH2 + 8 H+ + 8 NADH + Diphosphate in the cytosol. Fatty acid oxidation (octadecanoate), no gene assigned.

Fructose and mannose metabolism
- D-Fructose 1-phosphate ⇌ Dihydroxyacetone phosphate + D-Glyceraldehyde in the cytosol. D Fructose 1 phosphate D glyceraldehyde 3 phosphate lyase (EC 4.1.2.13), encoded by WP_028587868.1.
- GTP + H+ + D-Mannose 1-phosphate → GDP-D-mannose + Diphosphate in the cytosol. Mannose 1 phosphate guanylyltransferase (EC 2.7.7.13), encoded by WP_028586180.1.

Wood Ljungadhl Pathway
- CO2 + H+ + Ferredoxin (reduced form 4:2) → Formate + Ferredoxin (oxidized form 4:2) in the cytosol. Formate Dehydrogenase(Ferredoxin dependent), encoded by WP_028588518.1.

Iron uptake and metabolism
- 2 Flavodoxin semi oxidized + NADPH → 2 Flavodoxin reduced + H+ + NADP+ in the cytosol. Flavodoxin reductase (NADPH), no gene assigned.

Glycine, serine and threonine metabolism
- Glycine + H+ + Lipoylprotein → CO2 + S Aminomethyldihydrolipoylprotein in the cytosol. Glycine-cleavage complex (EC 1.4.4.2), no gene assigned.

One carbon pool by folate
- 5,6,7,8-Tetrahydrofolate + S Aminomethyldihydrolipoylprotein → 5,10-Methylenetetrahydrofolate + Ammonium + Dihydrolipolprotein in the cytosol. Glycine cleavage complex (EC 2.1.2.10), encoded by WP_028587203.1.

Glyoxylate and dicarboxylate metabolism
- Glycolate + O2 → Glyoxylate + Hydrogen peroxide in the cytosol. Glycolate oxidase (EC 1.1.3.15), encoded by WP_028587610.1.
- Glyoxylate + L-Serine ⇌ Glycine + Hydroxypyruvate in the cytosol. Serine-glyoxilate aminotransferase (EC 2.6.1.45), no gene assigned.

Putative Transporters
- 3-hydroxycinnamic acid [extracellular space] + H+ [extracellular space] ⇌ 3-hydroxycinnamic acid [cytosol] + H+ [cytosol]. 3-hydroxycinnamic acid transport via proton symport, reversible, encoded by WP_051445431.1.
- 3-(3-hydroxy-phenyl)propionate [extracellular space] + H+ [extracellular space] ⇌ 3-(3-hydroxy-phenyl)propionate [cytosol] + H+ [cytosol]. 3-(3-hydroxyphenyl)propionate transport via proton symport, reversible, encoded by WP_051445431.1.

Tyrosine metabolism
- 2-Hydroxyhepta-2-4-dienedioate ⇌ 2-Oxohept-3-ene-1,7-dioate in the cytosol. 2-hydroxyhepta-2,4-diene-1,7-dioate isomerase, encoded by WP_028586401.1 or WP_051444909.1.
- H2O + 2-Oxohept-3-ene-1,7-dioate → 2,4-Dihydroxyhept-2-enedioate in the cytosol. 2-oxo-hept-3-ene-1,7-dioate hydratase (EC 4.2.1.-), no gene assigned.

Respiratory chain
- D-Lactate + Menaquinone 6 → Pyruvate + Menaquinol 6 in the cytosol. LDH D1, no gene assigned.

Starch and sucrose metabolism
- H2O + Maltose → 2 D-Glucose in the cytosol. Alpha glucosidase (EC 3.2.1.20), encoded by WP_028588620.1.

Carbohydrates and related molecules
- 2-Methylcitrate ⇌ Methylisocitrate in the cytosol. Methyl cis aconitase, no gene assigned.

Other
- H+ + Ammonia ⇌ Ammonium in the cytosol. Ammomnium proton dissociation, spontaneous (no gene).

Biomass and maintenance functions
- ATP + H2O → ADP + H+ + Phosphate in the cytosol. Nucleoside-triphosphatase (ATP) (EC 3.6.4.9), encoded by WP_028587321.1 or WP_028587415.1 or WP_084458111.1.
- ATP + H2O → ADP + H+ + Phosphate in the cytosol. ATP maintenance requirement (EC 3.6.1.15, 3.6.1.3, 3.6.1.5), spontaneous (no gene).

Gluconeogenesis
- H+ + Pyruvate + Lipoamide → CO2 + S-Acetyldihydrolipoamide in the cytosol. Pyruvate dehydrogenase (lipoamide) (EC 1.2.4.1), no gene assigned.
- CoA + S-Acetyldihydrolipoamide ⇌ Acetyl-CoA + Dihydrolipoamide in the cytosol. Pyruvate dehydrogenase (dihydrolipoamide) reversible (EC 2.3.1.12), no gene assigned.

Alanine, aspartate and glutamate metabolism
- Pyruvate + L-Serine ⇌ L-Alanine + Hydroxypyruvate in the cytosol. Serine-pyruvate aminotransferase (EC 2.6.1.51), encoded by WP_028587729.1.

SUCC transport
- ATP [cytosol] + H2O [cytosol] + Succinate [extracellular space] → ADP [cytosol] + H+ [cytosol] + Phosphate [cytosol] + Succinate [cytosol]. Succinate transport via ABC system, encoded by WP_051445428.1.

Phosphate and sulfur
- 4 H+ + 3 NADPH + Sulfite → 3 H2O + Hydrogen sulfide + 3 NADP+ in the cytosol. Sulfite reductase  NADPH2 (EC 1.8.1.2), no gene assigned.

Lipopolysaccharide biosynthesis
- DTDP-L-rhamnose + NADP+ ⇌ DTDP-4-dehydro-6-deoxy-L-mannose + H+ + NADPH in the cytosol. DTDP-4-dehydrorhamnose reductase (EC 1.1.1.133), encoded by WP_028587318.1.

Cofactor and Prosthetic Group Metabolism
- Hydrogen peroxide + Reduced thioredoxin → 2 H2O + Oxidized thioredoxin in the cytosol. Hydrogen peroxide reductase (thioredoxin) (EC 1.11.1.16), encoded by WP_028588072.1 and WP_084458362.1.

ATP-driven transport
- ATP [cytosol] + H2O [cytosol] + L-Threonine [extracellular space] → ADP [cytosol] + H+ [cytosol] + Phosphate [cytosol] + L-Threonine [cytosol]. L-threonine transport via ABC system, encoded by WP_028586271.1 and WP_028586488.1 and WP_028586490.1 and WP_028587828.1 and WP_028587830.1.

Sulfur metabolism
- 2 Reduced glutathione + Thiosulfate ⇌ Oxidized glutathione + Hydrogen sulfide + Sulfite in the cytosol. Thiosulfate Reductase (EC 2.8.1.3), no gene assigned.

Aminosugar metabolism
- H2O + UDP-N-acetyl-D-glucosamine → N-Acetyl-D-mannosamine + H+ + UDP in the cytosol. UDP-N-acetyl-D-glucosamine 2-epimerase (Hydrolysis) (EC 5.1.3.7), encoded by WP_028586179.1.